Photosynthesis > photophosphorylation > photosystem II > assembly > assembly factor (LTO1)
Magnolia biondii, MapMan bin assignment (PLAZA 5.0)

Identifier: 1.1.1.3.18
Parent bin: Photosynthesis > photophosphorylation > photosystem II > assembly

Genes assigned to this bin (1):
- MBI08_g40329_MAGBIO
